L-leucine biosynthesis in Ferrovibrio terrae

Class: Amino-acid biosynthesis. Proteins placed by automatic annotation (unreviewed entries).

Sub-pathway: L-leucine from 3-methyl-2-oxobutanoate
Step 1 of 4: 2-isopropylmalate synthase (EC 2.3.3.13). Genes: leuA (FNB15_00795, A0A516GWR1), leuA (FNB15_00995, A0A516GX73)
  3-methyl-2-oxobutanoate + acetyl-CoA + H2O = (2S)-2-isopropylmalate + CoA + H(+) [RHEA:21524]
Step 2 of 4: 3-isopropylmalate dehydratase (EC 4.2.1.33). Genes: leuC (FNB15_03980, A0A516GY73), leuD (FNB15_03985, A0A516GYA9), leuD (FNB15_19980, A0A516H6L7)
  (2R,3S)-3-isopropylmalate = (2S)-2-isopropylmalate [RHEA:32287]
Step 3 of 4: 3-isopropylmalate dehydrogenase (EC 1.1.1.85). Genes: leuB (FNB15_03990, A0A516GY77)
  (2R,3S)-3-isopropylmalate + NAD(+) = 4-methyl-2-oxopentanoate + CO2 + NADH [RHEA:32271]
Step 4 of 4: branched-chain-amino-acid transaminase (EC 2.6.1.42). Genes: ilvE (FNB15_12975, A0A516H2Y0)
  L-isoleucine + 2-oxoglutarate = (S)-3-methyl-2-oxopentanoate + L-glutamate [RHEA:24801]
  L-valine + 2-oxoglutarate = 3-methyl-2-oxobutanoate + L-glutamate [RHEA:24813]
  L-leucine + 2-oxoglutarate = 4-methyl-2-oxopentanoate + L-glutamate [RHEA:18321]
